Organism: Allium sativum
Source: MapMan bin assignment (PLAZA 5.0)

Genes assigned to this bin (1):
- Asa7G02409

MapMan bin: External stimuli response > virus > tobamovirus multiplication > replication host factor (TOM2B)
Identifier: 26.11.2.3
Parent bin: External stimuli response > virus > tobamovirus multiplication
